Organism: Linum usitatissimum
Source: PlantRegMap (part 1 of 4)
Method: promoter scan with the factor's binding motif, no further support

Genes with the motif in their promoter (7023):
Lus10000026.g Lus10000046.g Lus10000053.g Lus10000054.g Lus10000093.g Lus10000123.g Lus10000158.g Lus10000165.g Lus10000177.g Lus10000182.g Lus10000191.g Lus10000196.g Lus10000210.g Lus10000223.g Lus10000227.g Lus10000239.g Lus10000248.g Lus10000258.g Lus10000262.g Lus10000266.g Lus10000271.g Lus10000283.g Lus10000284.g Lus10000288.g Lus10000301.g
Lus10000305.g Lus10000312.g Lus10000315.g Lus10000326.g Lus10000333.g Lus10000341.g Lus10000342.g Lus10000350.g Lus10000360.g Lus10000361.g Lus10000375.g Lus10000381.g Lus10000383.g Lus10000386.g Lus10000387.g Lus10000391.g Lus10000405.g Lus10000414.g Lus10000418.g Lus10000421.g Lus10000430.g Lus10000440.g Lus10000444.g Lus10000445.g Lus10000450.g
Lus10000462.g Lus10000463.g Lus10000469.g Lus10000484.g Lus10000487.g Lus10000489.g Lus10000492.g Lus10000495.g Lus10000498.g Lus10000499.g Lus10000510.g Lus10000518.g Lus10000523.g Lus10000525.g Lus10000532.g Lus10000533.g Lus10000543.g Lus10000557.g Lus10000566.g Lus10000590.g Lus10000591.g Lus10000594.g Lus10000597.g Lus10000598.g Lus10000617.g
Lus10000628.g Lus10000633.g Lus10000645.g Lus10000646.g Lus10000656.g Lus10000658.g Lus10000659.g Lus10000661.g Lus10000663.g Lus10000670.g Lus10000671.g Lus10000672.g Lus10000675.g Lus10000682.g Lus10000684.g Lus10000687.g Lus10000707.g Lus10000718.g Lus10000734.g Lus10000735.g Lus10000736.g Lus10000737.g Lus10000743.g Lus10000767.g Lus10000771.g
Lus10000777.g Lus10000788.g Lus10000789.g Lus10000797.g Lus10000813.g Lus10000819.g Lus10000822.g Lus10000826.g Lus10000829.g Lus10000853.g Lus10000856.g Lus10000858.g Lus10000860.g Lus10000868.g Lus10000872.g Lus10000876.g Lus10000881.g Lus10000891.g Lus10000895.g Lus10000927.g Lus10000929.g Lus10000938.g Lus10000946.g Lus10000953.g Lus10000955.g
Lus10000958.g Lus10000959.g Lus10000962.g Lus10000963.g Lus10000964.g Lus10000968.g Lus10000969.g Lus10000970.g Lus10000972.g Lus10000973.g Lus10000985.g Lus10000986.g Lus10000987.g Lus10000988.g Lus10000996.g Lus10000997.g Lus10000998.g Lus10001004.g Lus10001025.g Lus10001032.g Lus10001033.g Lus10001041.g Lus10001042.g Lus10001048.g Lus10001060.g
Lus10001074.g Lus10001081.g Lus10001088.g Lus10001111.g Lus10001120.g Lus10001125.g Lus10001160.g Lus10001178.g Lus10001218.g Lus10001221.g Lus10001224.g Lus10001226.g Lus10001227.g Lus10001234.g Lus10001251.g Lus10001264.g Lus10001265.g Lus10001266.g Lus10001268.g Lus10001269.g Lus10001271.g Lus10001278.g Lus10001289.g Lus10001294.g Lus10001306.g
Lus10001311.g Lus10001312.g Lus10001318.g Lus10001320.g Lus10001351.g Lus10001359.g Lus10001360.g Lus10001363.g Lus10001368.g Lus10001399.g Lus10001404.g Lus10001412.g Lus10001414.g Lus10001429.g Lus10001440.g Lus10001441.g Lus10001444.g Lus10001448.g Lus10001455.g Lus10001459.g Lus10001461.g Lus10001487.g Lus10001499.g Lus10001500.g Lus10001502.g
Lus10001505.g Lus10001517.g Lus10001532.g Lus10001539.g Lus10001540.g Lus10001542.g Lus10001545.g Lus10001563.g Lus10001580.g Lus10001581.g Lus10001588.g Lus10001589.g Lus10001593.g Lus10001608.g Lus10001609.g Lus10001610.g Lus10001613.g Lus10001620.g Lus10001621.g Lus10001624.g Lus10001625.g Lus10001627.g Lus10001628.g Lus10001638.g Lus10001644.g
Lus10001656.g Lus10001657.g Lus10001662.g Lus10001663.g Lus10001667.g Lus10001670.g Lus10001671.g Lus10001672.g Lus10001677.g Lus10001682.g Lus10001685.g Lus10001688.g Lus10001704.g Lus10001725.g Lus10001729.g Lus10001751.g Lus10001752.g Lus10001760.g Lus10001761.g Lus10001762.g Lus10001763.g Lus10001767.g Lus10001784.g Lus10001785.g Lus10001786.g
Lus10001787.g Lus10001795.g Lus10001797.g Lus10001806.g Lus10001828.g Lus10001835.g Lus10001837.g Lus10001838.g Lus10001840.g Lus10001847.g Lus10001848.g Lus10001852.g Lus10001857.g Lus10001864.g Lus10001878.g Lus10001880.g Lus10001881.g Lus10001886.g Lus10001894.g Lus10001896.g Lus10001900.g Lus10001926.g Lus10001934.g Lus10001935.g Lus10001956.g
Lus10001969.g Lus10001970.g Lus10001973.g Lus10001977.g Lus10001979.g Lus10001981.g Lus10001985.g Lus10002012.g Lus10002024.g Lus10002025.g Lus10002027.g Lus10002029.g Lus10002030.g Lus10002045.g Lus10002087.g Lus10002090.g Lus10002103.g Lus10002106.g Lus10002110.g Lus10002113.g Lus10002134.g Lus10002143.g Lus10002144.g Lus10002159.g Lus10002171.g
Lus10002178.g Lus10002183.g Lus10002186.g Lus10002189.g Lus10002195.g Lus10002202.g Lus10002206.g Lus10002208.g Lus10002210.g Lus10002212.g Lus10002217.g Lus10002236.g Lus10002238.g Lus10002241.g Lus10002246.g Lus10002253.g Lus10002255.g Lus10002257.g Lus10002277.g Lus10002281.g Lus10002298.g Lus10002302.g Lus10002306.g Lus10002313.g Lus10002315.g
Lus10002321.g Lus10002322.g Lus10002323.g Lus10002335.g Lus10002338.g Lus10002340.g Lus10002341.g Lus10002345.g Lus10002346.g Lus10002347.g Lus10002350.g Lus10002355.g Lus10002401.g Lus10002403.g Lus10002407.g Lus10002416.g Lus10002436.g Lus10002438.g Lus10002440.g Lus10002441.g Lus10002454.g Lus10002477.g Lus10002480.g Lus10002481.g Lus10002482.g
Lus10002498.g Lus10002509.g Lus10002510.g Lus10002549.g Lus10002562.g Lus10002578.g Lus10002586.g Lus10002588.g Lus10002597.g Lus10002598.g Lus10002599.g Lus10002614.g Lus10002621.g Lus10002625.g Lus10002631.g Lus10002645.g Lus10002654.g Lus10002659.g Lus10002662.g Lus10002664.g Lus10002665.g Lus10002672.g Lus10002678.g Lus10002679.g Lus10002688.g
Lus10002692.g Lus10002698.g Lus10002710.g Lus10002715.g Lus10002723.g Lus10002739.g Lus10002740.g Lus10002743.g Lus10002756.g Lus10002764.g Lus10002767.g Lus10002769.g Lus10002770.g Lus10002771.g Lus10002772.g Lus10002773.g Lus10002778.g Lus10002794.g Lus10002798.g Lus10002806.g Lus10002810.g Lus10002811.g Lus10002815.g Lus10002823.g Lus10002825.g
Lus10002827.g Lus10002828.g Lus10002829.g Lus10002834.g Lus10002835.g Lus10002836.g Lus10002843.g Lus10002850.g Lus10002854.g Lus10002861.g Lus10002871.g Lus10002876.g Lus10002880.g Lus10002887.g Lus10002901.g Lus10002916.g Lus10002920.g Lus10002921.g Lus10002923.g Lus10002927.g Lus10002946.g Lus10002953.g Lus10002960.g Lus10002962.g Lus10002963.g
Lus10002964.g Lus10002968.g Lus10002982.g Lus10003003.g Lus10003006.g Lus10003008.g Lus10003020.g Lus10003031.g Lus10003032.g Lus10003050.g Lus10003053.g Lus10003057.g Lus10003072.g Lus10003073.g Lus10003097.g Lus10003098.g Lus10003101.g Lus10003131.g Lus10003144.g Lus10003146.g Lus10003149.g Lus10003158.g Lus10003159.g Lus10003160.g Lus10003173.g
Lus10003180.g Lus10003189.g Lus10003193.g Lus10003194.g Lus10003196.g Lus10003201.g Lus10003203.g Lus10003219.g Lus10003229.g Lus10003230.g Lus10003243.g Lus10003257.g Lus10003258.g Lus10003266.g Lus10003271.g Lus10003284.g Lus10003291.g Lus10003292.g Lus10003309.g Lus10003317.g Lus10003326.g Lus10003327.g Lus10003328.g Lus10003330.g Lus10003344.g
Lus10003366.g Lus10003373.g Lus10003378.g Lus10003379.g Lus10003381.g Lus10003384.g Lus10003388.g Lus10003417.g Lus10003424.g Lus10003444.g Lus10003445.g Lus10003448.g Lus10003450.g Lus10003451.g Lus10003460.g Lus10003481.g Lus10003482.g Lus10003487.g Lus10003489.g Lus10003490.g Lus10003504.g Lus10003512.g Lus10003513.g Lus10003516.g Lus10003518.g
Lus10003519.g Lus10003524.g Lus10003536.g Lus10003540.g Lus10003541.g Lus10003554.g Lus10003560.g Lus10003562.g Lus10003575.g Lus10003582.g Lus10003583.g Lus10003586.g Lus10003589.g Lus10003605.g Lus10003619.g Lus10003622.g Lus10003628.g Lus10003637.g Lus10003648.g Lus10003657.g Lus10003661.g Lus10003669.g Lus10003675.g Lus10003687.g Lus10003689.g
Lus10003690.g Lus10003691.g Lus10003694.g Lus10003704.g Lus10003706.g Lus10003709.g Lus10003715.g Lus10003742.g Lus10003750.g Lus10003751.g Lus10003763.g Lus10003775.g Lus10003779.g Lus10003790.g Lus10003806.g Lus10003811.g Lus10003815.g Lus10003820.g Lus10003831.g Lus10003835.g Lus10003837.g Lus10003848.g Lus10003852.g Lus10003855.g Lus10003859.g
Lus10003866.g Lus10003885.g Lus10003898.g Lus10003901.g Lus10003906.g Lus10003913.g Lus10003917.g Lus10003918.g Lus10003921.g Lus10003924.g Lus10003931.g Lus10003933.g Lus10003934.g Lus10003938.g Lus10003940.g Lus10003943.g Lus10003948.g Lus10003954.g Lus10003958.g Lus10003959.g Lus10003960.g Lus10003974.g Lus10003977.g Lus10003981.g Lus10003996.g
Lus10004011.g Lus10004021.g Lus10004022.g Lus10004034.g Lus10004035.g Lus10004040.g Lus10004041.g Lus10004068.g Lus10004069.g Lus10004070.g Lus10004071.g Lus10004091.g Lus10004095.g Lus10004098.g Lus10004099.g Lus10004102.g Lus10004106.g Lus10004113.g Lus10004121.g Lus10004130.g Lus10004131.g Lus10004147.g Lus10004151.g Lus10004159.g Lus10004171.g
Lus10004172.g Lus10004176.g Lus10004187.g Lus10004193.g Lus10004201.g Lus10004216.g Lus10004219.g Lus10004220.g Lus10004225.g Lus10004226.g Lus10004228.g Lus10004256.g Lus10004260.g Lus10004266.g Lus10004269.g Lus10004270.g Lus10004276.g Lus10004286.g Lus10004325.g Lus10004328.g Lus10004330.g Lus10004332.g Lus10004336.g Lus10004340.g Lus10004350.g
Lus10004362.g Lus10004378.g Lus10004396.g Lus10004432.g Lus10004437.g Lus10004442.g Lus10004454.g Lus10004460.g Lus10004462.g Lus10004463.g Lus10004466.g Lus10004474.g Lus10004478.g Lus10004489.g Lus10004496.g Lus10004512.g Lus10004535.g Lus10004537.g Lus10004538.g Lus10004539.g Lus10004541.g Lus10004542.g Lus10004544.g Lus10004545.g Lus10004549.g
Lus10004553.g Lus10004563.g Lus10004583.g Lus10004594.g Lus10004601.g Lus10004604.g Lus10004607.g Lus10004608.g Lus10004610.g Lus10004614.g Lus10004619.g Lus10004622.g Lus10004624.g Lus10004628.g Lus10004630.g Lus10004631.g Lus10004640.g Lus10004641.g Lus10004643.g Lus10004648.g Lus10004649.g Lus10004653.g Lus10004654.g Lus10004660.g Lus10004690.g
Lus10004693.g Lus10004695.g Lus10004700.g Lus10004708.g Lus10004716.g Lus10004740.g Lus10004743.g Lus10004749.g Lus10004753.g Lus10004759.g Lus10004762.g Lus10004763.g Lus10004777.g Lus10004796.g Lus10004814.g Lus10004831.g Lus10004861.g Lus10004867.g Lus10004869.g Lus10004873.g Lus10004874.g Lus10004889.g Lus10004890.g Lus10004917.g Lus10004919.g
Lus10004928.g Lus10004929.g Lus10004931.g Lus10004932.g Lus10004933.g Lus10004934.g Lus10004962.g Lus10004963.g Lus10004966.g Lus10004973.g Lus10004974.g Lus10004977.g Lus10004978.g Lus10004981.g Lus10004983.g Lus10004994.g Lus10005005.g Lus10005011.g Lus10005014.g Lus10005019.g Lus10005032.g Lus10005033.g Lus10005034.g Lus10005038.g Lus10005041.g
Lus10005046.g Lus10005048.g Lus10005062.g Lus10005065.g Lus10005066.g Lus10005069.g Lus10005071.g Lus10005072.g Lus10005078.g Lus10005088.g Lus10005104.g Lus10005106.g Lus10005107.g Lus10005110.g Lus10005111.g Lus10005112.g Lus10005114.g Lus10005116.g Lus10005118.g Lus10005128.g Lus10005141.g Lus10005142.g Lus10005145.g Lus10005149.g Lus10005152.g
Lus10005157.g Lus10005158.g Lus10005185.g Lus10005197.g Lus10005199.g Lus10005207.g Lus10005211.g Lus10005212.g Lus10005216.g Lus10005226.g Lus10005228.g Lus10005231.g Lus10005241.g Lus10005242.g Lus10005258.g Lus10005259.g Lus10005274.g Lus10005276.g Lus10005279.g Lus10005289.g Lus10005295.g Lus10005296.g Lus10005316.g Lus10005333.g Lus10005339.g
Lus10005342.g Lus10005349.g Lus10005350.g Lus10005351.g Lus10005363.g Lus10005364.g Lus10005365.g Lus10005366.g Lus10005369.g Lus10005377.g Lus10005380.g Lus10005384.g Lus10005385.g Lus10005390.g Lus10005419.g Lus10005421.g Lus10005436.g Lus10005451.g Lus10005460.g Lus10005464.g Lus10005489.g Lus10005497.g Lus10005498.g Lus10005502.g Lus10005503.g
Lus10005504.g Lus10005505.g Lus10005518.g Lus10005519.g Lus10005520.g Lus10005531.g Lus10005535.g Lus10005542.g Lus10005554.g Lus10005556.g Lus10005561.g Lus10005563.g Lus10005568.g Lus10005571.g Lus10005572.g Lus10005575.g Lus10005579.g Lus10005586.g Lus10005591.g Lus10005593.g Lus10005597.g Lus10005617.g Lus10005628.g Lus10005629.g Lus10005635.g
Lus10005641.g Lus10005645.g Lus10005646.g Lus10005664.g Lus10005668.g Lus10005671.g Lus10005683.g Lus10005685.g Lus10005691.g Lus10005692.g Lus10005700.g Lus10005702.g Lus10005707.g Lus10005715.g Lus10005724.g Lus10005728.g Lus10005731.g Lus10005739.g Lus10005743.g Lus10005752.g Lus10005755.g Lus10005764.g Lus10005766.g Lus10005769.g Lus10005778.g
Lus10005782.g Lus10005784.g Lus10005800.g Lus10005801.g Lus10005806.g Lus10005809.g Lus10005816.g Lus10005817.g Lus10005818.g Lus10005845.g Lus10005848.g Lus10005853.g Lus10005867.g Lus10005881.g Lus10005894.g Lus10005901.g Lus10005902.g Lus10005904.g Lus10005911.g Lus10005912.g Lus10005915.g Lus10005920.g Lus10005923.g Lus10005938.g Lus10005940.g
Lus10005954.g Lus10005966.g Lus10005967.g Lus10005975.g Lus10005980.g Lus10005990.g Lus10005991.g Lus10005994.g Lus10005995.g Lus10005996.g Lus10006002.g Lus10006004.g Lus10006007.g Lus10006012.g Lus10006017.g Lus10006043.g Lus10006050.g Lus10006054.g Lus10006058.g Lus10006059.g Lus10006066.g Lus10006069.g Lus10006073.g Lus10006076.g Lus10006077.g
Lus10006079.g Lus10006089.g Lus10006091.g Lus10006095.g Lus10006104.g Lus10006110.g Lus10006111.g Lus10006123.g Lus10006131.g Lus10006162.g Lus10006172.g Lus10006173.g Lus10006176.g Lus10006191.g Lus10006194.g Lus10006209.g Lus10006216.g Lus10006224.g Lus10006225.g Lus10006227.g Lus10006229.g Lus10006231.g Lus10006233.g Lus10006236.g Lus10006237.g
Lus10006239.g Lus10006251.g Lus10006255.g Lus10006272.g Lus10006278.g Lus10006279.g Lus10006297.g Lus10006304.g Lus10006312.g Lus10006321.g Lus10006351.g Lus10006354.g Lus10006358.g Lus10006364.g Lus10006365.g Lus10006373.g Lus10006377.g Lus10006381.g Lus10006385.g Lus10006391.g Lus10006393.g Lus10006403.g Lus10006413.g Lus10006423.g Lus10006425.g
Lus10006433.g Lus10006434.g Lus10006441.g Lus10006450.g Lus10006453.g Lus10006466.g Lus10006467.g Lus10006468.g Lus10006469.g Lus10006473.g Lus10006483.g Lus10006484.g Lus10006485.g Lus10006500.g Lus10006510.g Lus10006512.g Lus10006514.g Lus10006521.g Lus10006528.g Lus10006550.g Lus10006561.g Lus10006564.g Lus10006570.g Lus10006572.g Lus10006577.g
Lus10006580.g Lus10006587.g Lus10006590.g Lus10006598.g Lus10006602.g Lus10006610.g Lus10006611.g Lus10006615.g Lus10006616.g Lus10006622.g Lus10006635.g Lus10006639.g Lus10006651.g Lus10006652.g Lus10006653.g Lus10006654.g Lus10006674.g Lus10006676.g Lus10006682.g Lus10006688.g Lus10006694.g Lus10006697.g Lus10006713.g Lus10006720.g Lus10006721.g
Lus10006724.g Lus10006728.g Lus10006733.g Lus10006739.g Lus10006749.g Lus10006766.g Lus10006771.g Lus10006774.g Lus10006775.g Lus10006785.g Lus10006788.g Lus10006791.g Lus10006800.g Lus10006801.g Lus10006817.g Lus10006819.g Lus10006823.g Lus10006829.g Lus10006830.g Lus10006831.g Lus10006844.g Lus10006854.g Lus10006867.g Lus10006871.g Lus10006881.g
Lus10006882.g Lus10006896.g Lus10006905.g Lus10006912.g Lus10006916.g Lus10006927.g Lus10006928.g Lus10006935.g Lus10006953.g Lus10006954.g Lus10006958.g Lus10006964.g Lus10006968.g Lus10006972.g Lus10006975.g Lus10006982.g Lus10006991.g Lus10006992.g Lus10006995.g Lus10006996.g Lus10007001.g Lus10007007.g Lus10007018.g Lus10007029.g Lus10007032.g
Lus10007047.g Lus10007050.g Lus10007064.g Lus10007065.g Lus10007076.g Lus10007079.g Lus10007083.g Lus10007085.g Lus10007092.g Lus10007101.g Lus10007132.g Lus10007137.g Lus10007150.g Lus10007162.g Lus10007166.g Lus10007167.g Lus10007168.g Lus10007177.g Lus10007180.g Lus10007185.g Lus10007205.g Lus10007206.g Lus10007218.g Lus10007220.g Lus10007232.g
Lus10007244.g Lus10007272.g Lus10007273.g Lus10007274.g Lus10007275.g Lus10007279.g Lus10007280.g Lus10007282.g Lus10007284.g Lus10007291.g Lus10007293.g Lus10007294.g Lus10007299.g Lus10007303.g Lus10007314.g Lus10007317.g Lus10007319.g Lus10007321.g Lus10007322.g Lus10007326.g Lus10007329.g Lus10007330.g Lus10007337.g Lus10007338.g Lus10007341.g
Lus10007353.g Lus10007356.g Lus10007361.g Lus10007373.g Lus10007391.g Lus10007409.g Lus10007412.g Lus10007422.g Lus10007428.g Lus10007432.g Lus10007445.g Lus10007450.g Lus10007457.g Lus10007461.g Lus10007467.g Lus10007468.g Lus10007470.g Lus10007484.g Lus10007488.g Lus10007492.g Lus10007497.g Lus10007507.g Lus10007512.g Lus10007514.g Lus10007516.g
Lus10007518.g Lus10007522.g Lus10007523.g Lus10007530.g Lus10007570.g Lus10007578.g Lus10007599.g Lus10007600.g Lus10007601.g Lus10007602.g Lus10007603.g Lus10007606.g Lus10007608.g Lus10007613.g Lus10007614.g Lus10007615.g Lus10007616.g Lus10007620.g Lus10007623.g Lus10007628.g Lus10007642.g Lus10007644.g Lus10007645.g Lus10007646.g Lus10007647.g
Lus10007649.g Lus10007654.g Lus10007659.g Lus10007662.g Lus10007679.g Lus10007692.g Lus10007702.g Lus10007709.g Lus10007716.g Lus10007717.g Lus10007718.g Lus10007734.g Lus10007735.g Lus10007742.g Lus10007743.g Lus10007744.g Lus10007745.g Lus10007746.g Lus10007755.g Lus10007757.g Lus10007760.g Lus10007762.g Lus10007764.g Lus10007766.g Lus10007771.g
Lus10007775.g Lus10007777.g Lus10007792.g Lus10007794.g Lus10007801.g Lus10007804.g Lus10007805.g Lus10007817.g Lus10007838.g Lus10007839.g Lus10007849.g Lus10007850.g Lus10007854.g Lus10007858.g Lus10007860.g Lus10007861.g Lus10007863.g Lus10007865.g Lus10007867.g Lus10007876.g Lus10007879.g Lus10007884.g Lus10007889.g Lus10007894.g Lus10007901.g
Lus10007906.g Lus10007907.g Lus10007918.g Lus10007922.g Lus10007923.g Lus10007924.g Lus10007925.g Lus10007930.g Lus10007938.g Lus10007940.g Lus10007941.g Lus10007952.g Lus10007953.g Lus10007954.g Lus10007955.g Lus10007957.g Lus10007963.g Lus10007964.g Lus10007966.g Lus10007967.g Lus10007971.g Lus10007972.g Lus10007973.g Lus10007975.g Lus10007982.g
Lus10007985.g Lus10007989.g Lus10007999.g Lus10008007.g Lus10008016.g Lus10008025.g Lus10008039.g Lus10008080.g Lus10008091.g Lus10008094.g Lus10008096.g Lus10008101.g Lus10008111.g Lus10008112.g Lus10008113.g Lus10008114.g Lus10008116.g Lus10008118.g Lus10008126.g Lus10008128.g Lus10008139.g Lus10008158.g Lus10008160.g Lus10008161.g Lus10008162.g
Lus10008169.g Lus10008170.g Lus10008185.g Lus10008186.g Lus10008187.g Lus10008189.g Lus10008194.g Lus10008216.g Lus10008242.g Lus10008257.g Lus10008259.g Lus10008261.g Lus10008270.g Lus10008274.g Lus10008278.g Lus10008279.g Lus10008305.g Lus10008325.g Lus10008339.g Lus10008345.g Lus10008354.g Lus10008356.g Lus10008357.g Lus10008358.g Lus10008383.g
Lus10008390.g Lus10008395.g Lus10008400.g Lus10008401.g Lus10008405.g Lus10008407.g Lus10008416.g Lus10008417.g Lus10008451.g Lus10008462.g Lus10008464.g Lus10008473.g Lus10008475.g Lus10008488.g Lus10008501.g Lus10008502.g Lus10008504.g Lus10008505.g Lus10008508.g Lus10008509.g Lus10008511.g Lus10008515.g Lus10008517.g Lus10008518.g Lus10008521.g
Lus10008524.g Lus10008546.g Lus10008556.g Lus10008590.g Lus10008605.g Lus10008610.g Lus10008630.g Lus10008637.g Lus10008640.g Lus10008666.g Lus10008676.g Lus10008678.g Lus10008683.g Lus10008684.g Lus10008688.g Lus10008690.g Lus10008692.g Lus10008693.g Lus10008702.g Lus10008721.g Lus10008733.g Lus10008739.g Lus10008742.g Lus10008764.g Lus10008767.g
Lus10008769.g Lus10008778.g Lus10008792.g Lus10008793.g Lus10008796.g Lus10008800.g Lus10008801.g Lus10008803.g Lus10008810.g Lus10008812.g Lus10008819.g Lus10008820.g Lus10008835.g Lus10008839.g Lus10008845.g Lus10008852.g Lus10008860.g Lus10008862.g Lus10008863.g Lus10008870.g Lus10008871.g Lus10008875.g Lus10008879.g Lus10008902.g Lus10008905.g
Lus10008906.g Lus10008907.g Lus10008914.g Lus10008930.g Lus10008931.g Lus10008932.g Lus10008937.g Lus10008939.g Lus10008940.g Lus10008943.g Lus10008944.g Lus10008947.g Lus10008949.g Lus10008954.g Lus10008964.g Lus10008969.g Lus10008980.g Lus10008981.g Lus10008984.g Lus10008985.g Lus10008988.g Lus10008990.g Lus10008993.g Lus10009004.g Lus10009005.g
Lus10009007.g Lus10009008.g Lus10009009.g Lus10009014.g Lus10009022.g Lus10009024.g Lus10009026.g Lus10009038.g Lus10009039.g Lus10009041.g Lus10009050.g Lus10009052.g Lus10009059.g Lus10009065.g Lus10009069.g Lus10009078.g Lus10009080.g Lus10009084.g Lus10009093.g Lus10009112.g Lus10009133.g Lus10009134.g Lus10009136.g Lus10009139.g Lus10009141.g
Lus10009147.g Lus10009148.g Lus10009165.g Lus10009171.g Lus10009180.g Lus10009181.g Lus10009198.g Lus10009205.g Lus10009233.g Lus10009235.g Lus10009238.g Lus10009240.g Lus10009244.g Lus10009247.g Lus10009248.g Lus10009249.g Lus10009252.g Lus10009254.g Lus10009265.g Lus10009272.g Lus10009289.g Lus10009298.g Lus10009302.g Lus10009304.g Lus10009305.g
Lus10009309.g Lus10009312.g Lus10009319.g Lus10009325.g Lus10009335.g Lus10009336.g Lus10009337.g Lus10009338.g Lus10009339.g Lus10009356.g Lus10009357.g Lus10009373.g Lus10009375.g Lus10009382.g Lus10009386.g Lus10009391.g Lus10009396.g Lus10009398.g Lus10009401.g Lus10009406.g Lus10009416.g Lus10009426.g Lus10009430.g Lus10009436.g Lus10009437.g
Lus10009445.g Lus10009446.g Lus10009449.g Lus10009453.g Lus10009456.g Lus10009461.g Lus10009462.g Lus10009468.g Lus10009474.g Lus10009475.g Lus10009478.g Lus10009493.g Lus10009500.g Lus10009501.g Lus10009517.g Lus10009528.g Lus10009540.g Lus10009551.g Lus10009552.g Lus10009566.g Lus10009569.g Lus10009575.g Lus10009580.g Lus10009586.g Lus10009588.g
Lus10009590.g Lus10009592.g Lus10009602.g Lus10009611.g Lus10009614.g Lus10009633.g Lus10009635.g Lus10009636.g Lus10009642.g Lus10009643.g Lus10009646.g Lus10009654.g Lus10009655.g Lus10009657.g Lus10009664.g Lus10009670.g Lus10009679.g Lus10009682.g Lus10009686.g Lus10009697.g Lus10009714.g Lus10009716.g Lus10009752.g Lus10009778.g Lus10009783.g
Lus10009793.g Lus10009801.g Lus10009818.g Lus10009821.g Lus10009827.g Lus10009836.g Lus10009839.g Lus10009855.g Lus10009863.g Lus10009869.g Lus10009873.g Lus10009877.g Lus10009878.g Lus10009882.g Lus10009887.g Lus10009891.g Lus10009892.g Lus10009895.g Lus10009903.g Lus10009907.g Lus10009919.g Lus10009924.g Lus10009928.g Lus10009930.g Lus10009933.g
Lus10009949.g Lus10009951.g Lus10009952.g Lus10009956.g Lus10009964.g Lus10009966.g Lus10009968.g Lus10009969.g Lus10009979.g Lus10009980.g Lus10009983.g Lus10009986.g Lus10009987.g Lus10010004.g Lus10010014.g Lus10010018.g Lus10010020.g Lus10010024.g Lus10010025.g Lus10010027.g Lus10010031.g Lus10010044.g Lus10010053.g Lus10010073.g Lus10010086.g
Lus10010087.g Lus10010092.g Lus10010107.g Lus10010108.g Lus10010132.g Lus10010142.g Lus10010150.g Lus10010156.g Lus10010157.g Lus10010164.g Lus10010168.g Lus10010171.g Lus10010180.g Lus10010181.g Lus10010182.g Lus10010187.g Lus10010194.g Lus10010199.g Lus10010200.g Lus10010224.g Lus10010231.g Lus10010241.g Lus10010256.g Lus10010268.g Lus10010269.g
Lus10010276.g Lus10010277.g Lus10010280.g Lus10010283.g Lus10010284.g Lus10010285.g Lus10010286.g Lus10010289.g Lus10010294.g Lus10010297.g Lus10010304.g Lus10010305.g Lus10010316.g Lus10010323.g Lus10010335.g Lus10010336.g Lus10010342.g Lus10010343.g Lus10010348.g Lus10010353.g Lus10010361.g Lus10010377.g Lus10010404.g Lus10010405.g Lus10010406.g
Lus10010407.g Lus10010409.g Lus10010410.g Lus10010411.g Lus10010416.g Lus10010417.g Lus10010419.g Lus10010428.g Lus10010435.g Lus10010438.g Lus10010440.g Lus10010443.g Lus10010447.g Lus10010450.g Lus10010460.g Lus10010461.g Lus10010462.g Lus10010484.g Lus10010493.g Lus10010497.g Lus10010510.g Lus10010514.g Lus10010521.g Lus10010529.g Lus10010561.g
Lus10010573.g Lus10010598.g Lus10010617.g Lus10010619.g Lus10010627.g Lus10010642.g Lus10010669.g Lus10010684.g Lus10010691.g Lus10010707.g Lus10010709.g Lus10010715.g Lus10010722.g Lus10010728.g Lus10010736.g Lus10010740.g Lus10010741.g Lus10010742.g Lus10010746.g Lus10010752.g Lus10010761.g Lus10010775.g Lus10010786.g Lus10010789.g Lus10010795.g
Lus10010813.g Lus10010820.g Lus10010824.g Lus10010825.g Lus10010833.g Lus10010856.g Lus10010869.g Lus10010871.g Lus10010874.g Lus10010897.g Lus10010903.g Lus10010905.g Lus10010907.g Lus10010918.g Lus10010922.g Lus10010923.g Lus10010933.g Lus10010935.g Lus10010952.g Lus10010953.g Lus10010960.g Lus10010961.g Lus10010972.g Lus10010973.g Lus10010978.g
Lus10010983.g Lus10010984.g Lus10010988.g Lus10010990.g Lus10010991.g Lus10010993.g Lus10011000.g Lus10011004.g Lus10011005.g Lus10011016.g Lus10011019.g Lus10011020.g Lus10011022.g Lus10011023.g Lus10011026.g Lus10011037.g Lus10011054.g Lus10011055.g Lus10011061.g Lus10011062.g Lus10011065.g Lus10011067.g Lus10011069.g Lus10011078.g Lus10011079.g
Lus10011085.g Lus10011094.g Lus10011101.g Lus10011109.g Lus10011119.g Lus10011120.g Lus10011124.g Lus10011126.g Lus10011138.g Lus10011144.g Lus10011145.g Lus10011162.g Lus10011171.g Lus10011173.g Lus10011176.g Lus10011179.g Lus10011180.g Lus10011183.g Lus10011185.g Lus10011186.g Lus10011195.g Lus10011200.g Lus10011201.g Lus10011207.g Lus10011208.g
Lus10011210.g Lus10011214.g Lus10011227.g Lus10011232.g Lus10011235.g Lus10011245.g Lus10011266.g Lus10011270.g Lus10011271.g Lus10011279.g Lus10011289.g Lus10011290.g Lus10011300.g Lus10011305.g Lus10011307.g Lus10011309.g Lus10011317.g Lus10011325.g Lus10011338.g Lus10011343.g Lus10011368.g Lus10011371.g Lus10011379.g Lus10011382.g Lus10011393.g
Lus10011398.g Lus10011406.g Lus10011408.g Lus10011412.g Lus10011413.g Lus10011415.g Lus10011420.g Lus10011430.g Lus10011432.g Lus10011437.g Lus10011459.g Lus10011465.g Lus10011480.g Lus10011483.g Lus10011486.g Lus10011488.g Lus10011489.g Lus10011492.g Lus10011499.g Lus10011501.g Lus10011502.g Lus10011503.g Lus10011506.g Lus10011510.g Lus10011520.g

Regulon: Lus10033963.g targets
